Pathway: Lysine biosynthesis - Enterococcus devriesei
KEGG pathway ede00300
Organism: Enterococcus devriesei (Prokaryotes > Bacteria > Bacilli > Enterococcus)
The steps and any description are KEGG's general ones. This genome's genes are matched to them by orthology.
Only part of this genome's gene assignments is listed here.
Class: Metabolism > Amino acid metabolism

[Lysine biosynthesis, DAP dehydrogenase pathway, aspartate => lysine (module M00526, complete in this genome)]
1) L-Aspartate => 4-Phospho-L-aspartate. ATP + L-Aspartate <=> ADP + 4-Phospho-L-aspartate (R00480, EC 2.7.2.4). Catalysed by aspartate kinase: AAEO79_02700.
2) 4-Phospho-L-aspartate => L-Aspartate 4-semialdehyde. L-Aspartate 4-semialdehyde + Orthophosphate + NADP+ <=> 4-Phospho-L-aspartate + NADPH + H+ (R02291, EC 1.2.1.11). Catalysed by aspartate-semialdehyde dehydrogenase: AAEO79_02035.
3) L-Aspartate 4-semialdehyde => (2S,4S)-4-Hydroxy-2,3,4,5-tetrahydrodipicolinate. L-Aspartate 4-semialdehyde + Pyruvate <=> (2S,4S)-4-Hydroxy-2,3,4,5-tetrahydrodipicolinate + H2O (R10147, EC 4.3.3.7). Catalysed by 4-hydroxy-tetrahydrodipicolinate synthase: dapA (AAEO79_14870).
4) (2S,4S)-4-Hydroxy-2,3,4,5-tetrahydrodipicolinate => 2,3,4,5-Tetrahydrodipicolinate. 2,3,4,5-Tetrahydrodipicolinate + NAD+ + H2O <=> (2S,4S)-4-Hydroxy-2,3,4,5-tetrahydrodipicolinate + NADH + H+ (R04198, EC 1.17.1.8). Catalysed by 4-hydroxy-tetrahydrodipicolinate reductase: dapB (AAEO79_10735), dapB (AAEO79_14865). Alternatively: 2,3,4,5-Tetrahydrodipicolinate + NADP+ + H2O <=> (2S,4S)-4-Hydroxy-2,3,4,5-tetrahydrodipicolinate + NADPH + H+ (R04199, EC 1.17.1.8). Catalysed by 4-hydroxy-tetrahydrodipicolinate reductase: dapB.
5) 2,3,4,5-Tetrahydrodipicolinate => L-2-Amino-6-oxoheptanedioate. L-2-Amino-6-oxoheptanedioate <=> 2,3,4,5-Tetrahydrodipicolinate + H2O (R04336). Non-enzymatic.
6) L-2-Amino-6-oxoheptanedioate <=> meso-2,6-Diaminoheptanedioate. meso-2,6-Diaminoheptanedioate + NADP+ + H2O <=> L-2-Amino-6-oxoheptanedioate + Ammonia + NADPH + H+ (R02755, EC 1.4.1.16). Catalysed by diaminopimelate dehydrogenase: AAEO79_01705.
7) meso-2,6-Diaminoheptanedioate => L-Lysine. meso-2,6-Diaminoheptanedioate <=> L-Lysine + CO2 (R00451, EC 4.1.1.20). Catalysed by diaminopimelate decarboxylase: lysA (AAEO79_14900).

[Lysine biosynthesis, succinyl-DAP pathway, aspartate => lysine (module M00016, partly present)]
1) L-Aspartate => 4-Phospho-L-aspartate. Reaction R00480 (AAEO79_02700), as in step 1 of module M00526.
2) 4-Phospho-L-aspartate => L-Aspartate 4-semialdehyde. Reaction R02291 (AAEO79_02035), as in step 2 of module M00526.
3) L-Aspartate 4-semialdehyde => (2S,4S)-4-Hydroxy-2,3,4,5-tetrahydrodipicolinate. Reaction R10147 (dapA), as in step 3 of module M00526.
4) (2S,4S)-4-Hydroxy-2,3,4,5-tetrahydrodipicolinate => 2,3,4,5-Tetrahydrodipicolinate. Reaction R04198 (dapB), as in step 4 of module M00526. Alternatively: Reaction R04199 (dapB), as in step 4 of module M00526.
5) 2,3,4,5-Tetrahydrodipicolinate => N-Succinyl-2-L-amino-6-oxoheptanedioate. Succinyl-CoA + 2,3,4,5-Tetrahydrodipicolinate + H2O <=> CoA + N-Succinyl-2-L-amino-6-oxoheptanedioate (R04365, EC 2.3.1.117). Catalysed by 2,3,4,5-tetrahydropyridine-2,6-dicarboxylate N-succinyltransferase: dapD (AAEO79_14860).
6) N-Succinyl-2-L-amino-6-oxoheptanedioate <=> N-Succinyl-LL-2,6-diaminoheptanedioate. N-Succinyl-LL-2,6-diaminoheptanedioate + 2-Oxoglutarate <=> N-Succinyl-2-L-amino-6-oxoheptanedioate + L-Glutamate (R04475, EC 2.6.1.17). Catalysed by acetylornithine/N-succinyldiaminopimelate aminotransferase: AAEO79_06605.
7) N-Succinyl-LL-2,6-diaminoheptanedioate => LL-2,6-Diaminoheptanedioate. Reaction R02734.
8) LL-2,6-Diaminoheptanedioate <=> meso-2,6-Diaminoheptanedioate (R02735, EC 5.1.1.7). Catalysed by diaminopimelate epimerase: dapF (AAEO79_14905).
9) meso-2,6-Diaminoheptanedioate => L-Lysine. Reaction R00451 (lysA), as in step 7 of module M00526.

[Further reactions]
* meso-2,6-Diaminoheptanedioate => UDP-N-acetylmuramoyl-L-alanyl-gamma-D-glutamyl-meso-2,6-diaminopimelate. ATP + UDP-N-acetylmuramoyl-L-alanyl-D-glutamate + meso-2,6-Diaminoheptanedioate <=> ADP + Orthophosphate + UDP-N-acetylmuramoyl-L-alanyl-gamma-D-glutamyl-meso-2,6-diaminopimelate (R02788, EC 6.3.2.13). Catalysed by UDP-N-acetylmuramoyl-L-alanyl-D-glutamate--2,6-diaminopimelate ligase: AAEO79_11400.
* UDP-N-acetylmuramoyl-L-alanyl-gamma-D-glutamyl-meso-2,6-diaminopimelate => UDP-N-acetylmuramoyl-L-alanyl-D-glutamyl-6-carboxy-L-lysyl-D-alanyl-D-alanine. ATP + UDP-N-acetylmuramoyl-L-alanyl-gamma-D-glutamyl-meso-2,6-diaminopimelate + D-Alanyl-D-alanine <=> ADP + Orthophosphate + UDP-N-acetylmuramoyl-L-alanyl-D-glutamyl-6-carboxy-L-lysyl-D-alanyl-D-alanine (R04617, EC 6.3.2.10). Catalysed by UDP-N-acetylmuramoyl-tripeptide--D-alanyl-D-alanine ligase: murF (AAEO79_01015).
* L-Homoserine <=> L-Aspartate 4-semialdehyde. L-Homoserine + NAD+ <=> L-Aspartate 4-semialdehyde + NADH + H+ (R01773, EC 1.1.1.3). Catalysed by homoserine dehydrogenase: AAEO79_03230.
* L-Homoserine <=> L-Aspartate 4-semialdehyde. L-Homoserine + NADP+ <=> L-Aspartate 4-semialdehyde + NADPH + H+ (R01775, EC 1.1.1.3). Catalysed by homoserine dehydrogenase: AAEO79_03230.

[Modules complete in this genome]
* Lysine biosynthesis, DAP dehydrogenase pathway, aspartate => lysine (M00526)
